Cytoskeleton organisation > microtubular network > microtubule Tubulin heterodimer formation > Augmin gamma-Tubulin Ring Complex recruiting complex > accessory component GIP1
Cucumis sativus L., MapMan bin assignment (PLAZA 5.0)

Identifier: 20.1.2.2.10
Parent bin: Cytoskeleton organisation > microtubular network > microtubule Tubulin heterodimer formation > Augmin gamma-Tubulin Ring Complex recruiting complex

Genes assigned to this bin (1):
- CsaV3_2G010390
